UDP-alpha-D-glucuronate biosynthesis in Fusarium mangiferae

Class: Nucleotide-sugar biosynthesis. Proteins placed by automatic annotation (unreviewed entries).

Sub-pathway: UDP-alpha-D-glucuronate from UDP-alpha-D-glucose
Step 1 of 1: UDP-glucose 6-dehydrogenase (EC 1.1.1.22). Genes: FMAN_12574 (A0A1L7TCL2)
  UDP-alpha-D-glucose + 2 NAD(+) + H2O = UDP-alpha-D-glucuronate + 2 NADH + 3 H(+) [RHEA:23596]
